Organism: Setaria viridis
Source: MapMan bin assignment (PLAZA 5.0)

Superoxide dismutase activities (9):
- LOC117835934 (superoxide dismutase [Cu-Zn] 2)
- LOC117840278 (superoxide dismutase [Cu-Zn] 4A)
- LOC117840329 (superoxide dismutase [Fe] 1, chloroplastic)
- LOC117844890 (superoxide dismutase [Cu-Zn] 2)
- LOC117850226 (superoxide dismutase [Mn] 3.1, mitochondrial)
- LOC117854168 (superoxide dismutase [Fe] 2, chloroplastic)
- LOC117860655 (superoxide dismutase [Cu-Zn], chloroplastic)
- LOC117863020 (copper chaperone for superoxide dismutase, chloroplastic)
- Sevir.4G012100

Catalase (3):
LOC117841557, LOC117840633, LOC117851458

Glutathione peroxidase (7):
LOC117834752, LOC117863573, LOC117847054, LOC117860133, LOC117839298, LOC117865800, LOC117853171

MapMan bin: Redox homeostasis > enzymatic reactive oxygen scavenging
Identifier: 10.2
Parent bin: Redox homeostasis
Child terms with annotated genes: Redox homeostasis > enzymatic reactive oxygen scavenging > superoxide dismutase activities (9); Redox homeostasis > enzymatic reactive oxygen scavenging > catalase (3); Redox homeostasis > enzymatic reactive oxygen scavenging > glutathione peroxidase (7)
